Organism: Secale cereale
Source: MapMan bin assignment (PLAZA 5.0)

Genes assigned to this bin (2):
- GWHGASIY015279
- GWHGASIY041454

MapMan bin: Protein biosynthesis > ribosome biogenesis > rRNA biosynthesis > post-transcriptional rRNA modification > methylation > C/D small nucleolar ribonucleoprotein (snoRNP) rRNA methylation complex > methyltransferase component Nop1/fibrillarin
Identifier: 17.1.1.2.1.5.1
Parent bin: Protein biosynthesis > ribosome biogenesis > rRNA biosynthesis > post-transcriptional rRNA modification > methylation > C/D small nucleolar ribonucleoprotein (snoRNP) rRNA methylation complex
